Pyrimidine biosynthesis in Desulfobulbus oralis HOT041ORNL

Genome GCF_002952055.1 (Thermodesulfobacteriota); 9 of 10 orthologous groups present.

- PyrB, Asparta (COG0540; Hte carbamoyltransferase, catalytic subunit): CAY53_RS12140 (WP_104937328.1, 309 aa)
- AllB, Dihydroorotase (COG0044; EC 3.5.2.3): CAY53_RS12145 (WP_104937329.1, 435 aa)
  (S)-dihydroorotate + H2O = N-carbamoyl-L-aspartate + H(+)
- PyrD, Dihydroorotate dehydrogenase (COG0167; EC 1.3.5.2): CAY53_RS01310 (WP_104935611.1, 309 aa)
  (S)-dihydroorotate + a quinone = orotate + a quinol
- PyrE, Orotate phosphoribosyltransferase (COG0461; EC 2.4.2.10): CAY53_RS09175 (WP_104936856.1, 187 aa)
  orotidine 5'-phosphate + diphosphate = orotate + 5-phospho-alpha-D-ribose 1-diphosphate
- PyrF, Orotidine-5'-phosphate decarboxylase (COG0284; EC 4.1.1.23): CAY53_RS04955 (WP_104936186.1, 239 aa)
  orotidine 5'-phosphate + H(+) = UMP + CO2
- Adk, Adenylate kinase (COG0563; EC 2.7.4.3): CAY53_RS00495 (WP_104937372.1, 224 aa)
  AMP + ATP = 2 ADP
- PyrH, Uridylate kinase (COG0528; EC 2.7.4.22): CAY53_RS10670 (WP_104937092.1, 235 aa)
  UMP + ATP = UDP + ADP
- Ndk, Nucleoside diphosphate kinase (COG0105; EC 2.7.4.6): CAY53_RS07170 (WP_104936541.1, 138 aa)
  (1) a ribonucleoside 5'-diphosphate + ATP = a ribonucleoside 5'-triphosphate + ADP. (2) a 2'-deoxyribonucleoside 5'-diphosphate + ATP = a 2'-deoxyribonucleoside 5'-triphosphate + ADP
- PyrG, CTP synthase (UTP-ammonia lyase) (COG0504; EC 6.3.4.2): CAY53_RS02360 (WP_104935766.1, 549 aa)
  UTP + L-glutamine + ATP + H2O = CTP + L-glutamate + ADP + phosphate + 2 H(+)
Not found in this genome: PyrC (COG0418)
